# Vancomycin resistance - Pectobacterium wasabiae
KEGG pathway pws01502
Organism: Pectobacterium wasabiae (Prokaryotes > Bacteria > Enterobacteria > Pectobacterium)
Derived from the reference map by orthology, which does not show that the pathway is active here.
Class: Human Diseases > Drug resistance: antimicrobial

[Genes]
* ddl (A7983_03910): D-alanine--D-alanine ligase [K01921; EC 6.3.2.4]
* A7983_03325: alanine racemase [K01775; EC 5.1.1.1]
* A7983_03940: UDP-N-acetylmuramoyl-tripeptide--D-alanyl-D-alanine ligase [K01929; EC 6.3.2.10]
* A7983_03935: phospho-N-acetylmuramoyl-pentapeptide-transferase [K01000; EC 2.7.8.13]
* A7983_03920: undecaprenyldiphospho-muramoylpentapeptide beta-N-acetylglucosaminyltransferase [K02563; EC 2.4.1.227]
